L-histidine biosynthesis in Naematelia encephala

Class: Amino-acid biosynthesis. Proteins placed by automatic annotation (unreviewed entries).

Sub-pathway: L-histidine from 5-phospho-alpha-D-ribose 1-diphosphate
Step 1 of 9: ATP phosphoribosyltransferase (EC 2.4.2.17). Genes: BCR39DRAFT_539880 (A0A1Y2AWA6)
  1-(5-phospho-beta-D-ribosyl)-ATP + diphosphate = 5-phospho-alpha-D-ribose 1-diphosphate + ATP [RHEA:18473]
Step 3 of 9: phosphoribosyl-AMP cyclohydrolase (EC 3.5.4.19); phosphoribosyl-ATP diphosphatase (EC 3.6.1.31); histidinol dehydrogenase (EC 1.1.1.23). Genes: BCR39DRAFT_591431 (A0A1Y2AII2)
  1-(5-phospho-beta-D-ribosyl)-5'-AMP + H2O = 1-(5-phospho-beta-D-ribosyl)-5-[(5-phospho-beta-D-ribosylamino)methylideneamino]imidazole-4-carboxamide [RHEA:20049]
  1-(5-phospho-beta-D-ribosyl)-ATP + H2O = 1-(5-phospho-beta-D-ribosyl)-5'-AMP + diphosphate + H(+) [RHEA:22828]
  L-histidinol + 2 NAD(+) + H2O = L-histidine + 2 NADH + 3 H(+) [RHEA:20641]
Step 4 of 9: 1-(5-phosphoribosyl)-5-[(5-phosphoribosylamino)methylideneamino]imidazole-4-carboxamide isomerase (EC 5.3.1.16). Genes: BCR39DRAFT_550861 (A0A1Y2AKD2)
  1-(5-phospho-beta-D-ribosyl)-5-[(5-phospho-beta-D-ribosylamino)methylideneamino]imidazole-4-carboxamide = 5-[(5-phospho-1-deoxy-D-ribulos-1-ylimino)methylamino]-1-(5-phospho-beta-D-ribosyl)imidazole-4-carboxamide [RHEA:15469]
Step 5 of 9: imidazole glycerol-phosphate synthase (EC 4.3.2.10); glutaminase (EC 3.5.1.2). Genes: BCR39DRAFT_512724 (A0A1Y2BMF6)
  5-[(5-phospho-1-deoxy-D-ribulos-1-ylimino)methylamino]-1-(5-phospho-beta-D-ribosyl)imidazole-4-carboxamide + L-glutamine = D-erythro-1-(imidazol-4-yl)glycerol 3-phosphate + 5-amino-1-(5-phospho-beta-D-ribosyl)imidazole-4-carboxamide + L-glutamate + H(+) [RHEA:24793]
  L-glutamine + H2O = L-glutamate + NH4(+) [RHEA:15889]
Step 6 of 9: imidazoleglycerol-phosphate dehydratase (EC 4.2.1.19). Genes: BCR39DRAFT_544592 (A0A1Y2ASG7)
  D-erythro-1-(imidazol-4-yl)glycerol 3-phosphate = 3-(imidazol-4-yl)-2-oxopropyl phosphate + H2O [RHEA:11040]
Step 8 of 9: histidinol-phosphatase (EC 3.1.3.15). Genes: BCR39DRAFT_204154 (A0A1Y2B0Y5)
  L-histidinol phosphate + H2O = L-histidinol + phosphate [RHEA:14465]
